NAD(+) biosynthesis in Mucor ambiguus

Class: Cofactor biosynthesis. Proteins placed by automatic annotation (unreviewed entries).

Sub-pathway: nicotinate D-ribonucleotide from nicotinate
Step 1 of 1: nicotinate phosphoribosyltransferase (EC 6.3.4.21). Genes: MAM1_0114c05649 (A0A0C9MFY6)
  5-phospho-alpha-D-ribose 1-diphosphate + nicotinate + ATP + H2O = nicotinate beta-D-ribonucleotide + ADP + phosphate + diphosphate [RHEA:36163]

Sub-pathway: quinolinate from L-kynurenine
Step 1 of 3: kynurenine 3-monooxygenase (EC 1.14.13.9). Genes: BNA4 (MAM1_0016c01494, A0A0C9LRB5)
  L-kynurenine + NADPH + O2 + H(+) = 3-hydroxy-L-kynurenine + NADP(+) + H2O [RHEA:20545]
Step 2 of 3: kynureninase (EC 3.7.1.3). Genes: BNA5 (MAM1_0023d01971, A0A0C9MHC3)
  L-kynurenine + H2O = anthranilate + L-alanine + H(+) [RHEA:16813]
  3-hydroxy-L-kynurenine + H2O = 3-hydroxyanthranilate + L-alanine + H(+) [RHEA:25143]

Sub-pathway: nicotinate D-ribonucleotide from quinolinate
Step 1 of 1: nicotinate-nucleotide diphosphorylase (carboxylating) (EC 2.4.2.19). Genes: MAM1_0080d04493 (A0A0C9LUH3)
  nicotinate beta-D-ribonucleotide + CO2 + diphosphate = quinolinate + 5-phospho-alpha-D-ribose 1-diphosphate + 2 H(+) [RHEA:12733]

Sub-pathway: deamido-NAD(+) from nicotinate D-ribonucleotide
Step 1 of 1: nicotinate-nucleotide adenylyltransferase (EC 2.7.7.18); nicotinamide-nucleotide adenylyltransferase (EC 2.7.7.1). Genes: MAM1_0190c07642 (A0A0C9LW95), MAM1_0043d03018 (A0A0C9MNH5)
  nicotinate beta-D-ribonucleotide + ATP + H(+) = deamido-NAD(+) + diphosphate [RHEA:22860]
  beta-nicotinamide D-ribonucleotide + ATP + H(+) = diphosphate + NAD(+) [RHEA:21360]

Sub-pathway: NAD(+) from deamido-NAD(+) (L-Gln route)
Step 1 of 1: NAD(+) synthase (glutamine-hydrolyzing) (EC 6.3.5.1). Genes: MAM1_0271d09035 (A0A0C9LX19)
  deamido-NAD(+) + L-glutamine + ATP + H2O = L-glutamate + AMP + diphosphate + NAD(+) + H(+) [RHEA:24384]
